One subsystem of EMBL GEMs Tepidanaerobacter acetatoxydans Re1, a genome-scale metabolic model of Tepidanaerobacter acetatoxydans Re1: 11 reactions and 13 genes.
The model file names no subsystems; reactions are grouped by the subsystem or pathway that their identifiers have in BiGG, VMH, KEGG or MetaCyc, so a group may be only a fragment of its pathway.

1. Formimidoyltransferase cyclodeaminase reversible, EC 4.3.1.4
   2 H+ + 5forthf c → 5,10-Methenyltetrahydrofolate + Ammonium  (cytosol)

2. Methenyltetrahydrofolate cyclohydrolase, EC 3.5.4.9
   H2O + 5,10-Methenyltetrahydrofolate ⇌ 10-Formyltetrahydrofolate + H+  (cytosol)
   Genes: WP_013777430.1 or WP_013777431.1

3. Methylenetetrahydrofolate dehydrogenase (NADP), EC 1.5.1.5
   5,10-Methylenetetrahydrofolate + NADP+ ⇌ 5,10-Methenyltetrahydrofolate + NADPH  (cytosol)
   Genes: WP_013777431.1

4. Tetrahydrofolate aminomethyltransferase, EC 2.1.2.10
   H2O + 5,10-Methenyltetrahydrofolate → 5-Formyltetrahydrofolate + H+  (cytosol)
   Genes: WP_013779154.1

5. 5-Formyltetrahydrofolate, EC 2.1.2.5
   5-Formyltetrahydrofolate + L-Glutamate + H+ → 5,6,7,8-Tetrahydrofolate + N-Formyl-L-glutamate  (cytosol)
   Genes: WP_013777883.1

6. Formate-tetrahydrofolate ligase, EC 6.3.4.3
   ATP + Formate + 5,6,7,8-Tetrahydrofolate → 10-Formyltetrahydrofolate + ADP + Phosphate  (cytosol)
   Genes: WP_013777429.1

7. Formimidoyltransferase cyclodeaminase, EC 4.3.1.4
   L-Glutamate + 5forthf c ⇌ H+ + 5,6,7,8-Tetrahydrofolate + N-Formimidoyl-L-glutamate  (cytosol)
   Genes: WP_013777883.1

8. Glycine Cleavage System, EC 2.1.2.10
   Glycine + NAD+ + 5,6,7,8-Tetrahydrofolate → CO2 + 5,10-Methylenetetrahydrofolate + NADH + Ammonium  (cytosol)
   Genes: (WP_013777434.1 and WP_013777435.1 and WP_013777471.1 and WP_013777473.1 and WP_013777474.1) or (WP_013777434.1 and WP_013777471.1 and WP_013777473.1 and WP_013777474.1 and WP_013777673.1)

9. Glycolaldehyde dehydrogenase, EC 1.2.1.21
   Glycolaldehyde + H2O + NAD+ → Glycolate + 2 H+ + NADH  (cytosol)

10. 2-amino-4-hydroxy-6-hydroxymethyldihydropteridine diphosphokinase
   ATP + 2 Amino 4 hydroxy 6 hydroxymethyl 7 8 dihydropteridine → AMP + H+ + 2 Amino 4 hydroxy 6 hydroxymethyl 7 8 dihydropteridine diphosphate  (cytosol)
   Genes: WP_013779296.1

11. Dihydropteroate synthase, EC 2.5.1.15
   4-Aminobenzoate + 2 Amino 4 hydroxy 6 hydroxymethyl 7 8 dihydropteridine diphosphate → Dihydropteroate + Diphosphate  (cytosol)
   Genes: WP_013779295.1

Subsystem: Folate Metabolism